# Cyanoamino acid metabolism - Carnobacterium maltaromaticum
KEGG pathway cml00460
Organism: Carnobacterium maltaromaticum (Prokaryotes > Bacteria > Bacilli > Carnobacterium)
Projected from a reference pathway through KEGG orthologs, so not all of it need apply to this organism.
Class: Metabolism > Metabolism of other amino acids

## Reactions
L-Aspartate => L-Asparagine. ATP + L-Aspartate + Ammonia <=> AMP + Diphosphate + L-Asparagine (R00483, EC 6.3.1.1). Catalysed by aspartate--ammonia ligase: asnA (BN424_2910).
L-Asparagine => L-Aspartate. L-Asparagine + H2O <=> L-Aspartate + Ammonia (R00485, EC 3.5.1.1). Catalysed by L-asparaginase: ansA (BN424_504).
Dhurrin => (S)-4-Hydroxymandelonitrile. Dhurrin + H2O <=> (S)-4-Hydroxymandelonitrile + beta-D-Glucose (R10035, EC 3.2.1.21). Catalysed by beta-glucosidase: bglY (BN424_2084), bglB (BN424_3370), bgl3D (BN424_3378), bglX (BN424_415), bgl5 (BN424_994), bglB (BN424_995); beta-glucosidase: gmuD (BN424_142).
Glycine <=> L-Serine. 5,10-Methylenetetrahydrofolate + Glycine + H2O <=> Tetrahydrofolate + L-Serine (R00945, EC 2.1.2.1). Catalysed by glycine hydroxymethyltransferase: glyA (BN424_785).
Prunasin => Mandelonitrile. Prunasin + H2O <=> Mandelonitrile + D-Glucose (R02558, EC 3.2.1.21). Catalysed by beta-glucosidase: bglY, bglB, bgl3D, bglX, bgl5; beta-glucosidase: gmuD.
Amygdalin => Prunasin. Prunasin + D-Glucose <=> Amygdalin + H2O (R02985, EC 3.2.1.21). Catalysed by beta-glucosidase: bglY, bglB, bgl3D, bglX, bgl5; beta-glucosidase: gmuD.
Lotaustralin => (2R)-2-Hydroxy-2-methylbutanenitrile. Lotaustralin + H2O <=> (2R)-2-Hydroxy-2-methylbutanenitrile + beta-D-Glucose (R10039, EC 3.2.1.21). Catalysed by beta-glucosidase: bglY, bglB, bgl3D, bglX, bgl5; beta-glucosidase: gmuD.
Linamarin => Acetone cyanohydrin. Linamarin + H2O <=> Acetone cyanohydrin + beta-D-Glucose (R10040, EC 3.2.1.21). Catalysed by beta-glucosidase: bglY, bglB, bgl3D, bglX, bgl5; beta-glucosidase: gmuD.
